Organism: Populus trichocarpa
Source: PlantGSEA

Genes (2):
- Potri.002G010300
- Potri.005G250900

Gene list: KEGG_DOLICHOL-PHOSPHATE_MANNOSYLTRANSFERASE
dolichol-phosphate mannosyltransferase
